Organism: Nonomuraea phyllanthi. Proteins placed by automatic annotation (unreviewed entries).

Sub-pathway: D-alanine from L-alanine
Step 1 of 1: alanine racemase (EC 5.1.1.1). Genes: alr (FH608_005175, A0A5C4WXE7)
  L-alanine = D-alanine [RHEA:20249]

Pathway: D-alanine biosynthesis (amino-acid biosynthesis) in Nonomuraea phyllanthi.
